Teichoic acid biosynthesis in Paenibacillus silvestris

Class: Cell wall biogenesis. Proteins placed by automatic annotation (unreviewed entries).

Member: N-acetylglucosaminyldiphosphoundecaprenol N-acetyl-beta-D-mannosaminyltransferase (EC 2.4.1.187). Genes: GQF01_09505 (A0A6L8UZ53)
  UDP-N-acetyl-alpha-D-mannosamine + N-acetyl-alpha-D-glucosaminyl-di-trans,octa-cis-undecaprenyl diphosphate = N-acetyl-beta-D-mannosaminyl-(1->4)-N-acetyl-alpha-D-glucosaminyl di-trans,octa-cis-undecaprenyl diphosphate + UDP + H(+) [RHEA:16053]
